A KEGG organism pathway
Organism: Lutra lutra (Eurasian river otter) (Eukaryotes > Animals > Mammals > Carnivora)
Projected from a reference pathway through KEGG orthologs, so not all of it need apply to this organism.

[Interactions and regulation (reference wiring, genes placed by orthology)]
- F11R group (F11R, JAM2, JAM3, IGSF5) binds TJP1.
- ADAM17 activates HBEGF.
- HBEGF activates EGFR.
- CXCL8 activates CXCR1/CXCR2.
- CXCR1/CXCR2 acts indirectly on ADAM10.
- ADAM10 activates HBEGF.
- CSK inhibits SRC/LYN.
- PAK1 activates MAP3K14.
- PAK1 acts indirectly on MAP2K4 (phosphorylation).
- MAP3K14 activates the complex of CHUK + IKBKG + IKBKB by phosphorylation.
- MAP2K4 activates MAPK8/MAPK10/MAPK9 by phosphorylation.
- MAPK8/MAPK10/MAPK9 activates JUN.
- JUN induces expression of CXCL8 and 125093820 [CXCL1_2_3]/125093821 [CXCL1_2_3]/125093822 [CXCL1_2_3].
- CHUK phosphorylates NFKBIA.
- NFKBIA dissociates from NFKB1/RELA.
- NFKB1/RELA induces expression of CCL5, 125093820 [CXCL1_2_3]/125093821 [CXCL1_2_3]/125093822 [CXCL1_2_3] and CXCL8.
- IKBKB phosphorylates NFKBIA.
- MAPK14 group (MAPK14, MAPK13, MAPK12, MAPK11, 125096321 [P38]) induces expression of CXCL8 and 125093820 [CXCL1_2_3]/125093821 [CXCL1_2_3]/125093822 [CXCL1_2_3].
- PTPRZ1 acts indirectly on GIT1 (phosphorylation).
- NOD1 acts indirectly on NFKB1/RELA.
- ATP6V1H group (ATP6V1H, ATP6V1A, ATP6V0D1, ATP6V0D2, ATP6V1B2, ATP6V1B1, ATP6V1C1, ATP6V1C2, ATP6V1D, ATP6V1E1, ATP6V1E2, ATP6V1F, ATP6V1G1, ATP6V1G3, ATP6V1G2, ATP6V0E2, ATP6V0E1, TCIRG1, ATP6V0A4, ATP6V0A2, ATP6V0A1, ATP6V0C, ATP6V0B, ATP6AP1, 125081403 [ATPeV1B], 125109920 [ATPeV1E], 125082392 [ATPeV1G]) is linked to H+ (relation type not given).

[Genes]
- PLCG1 (125109927): 1-phosphatidylinositol 4,5-bisphosphate phosphodiesterase gamma-1 isoform X1 [K01116; EC 3.1.4.11]
- ATP6V1H (125098363): V-type H+-transporting ATPase subunit H [K02144]
- ATP6V1A (125097455): V-type proton ATPase catalytic subunit A [K02145; EC 7.1.2.2]
- ATP6V0D1 (125089625): V-type H+-transporting ATPase subunit d [K02146]
- ATP6V0D2 (125098826): V-type H+-transporting ATPase subunit d [K02146]
- 125081403: LOW QUALITY PROTEIN: V-type proton ATPase subunit B, brain isoform-like [K02147]
- ATP6V1B2 (125092834): V-type proton ATPase subunit B, brain isoform [K02147]
- ATP6V1B1 (125108782): V-type proton ATPase subunit B, kidney isoform [K02147]
- ATP6V1C1 (125098060): V-type proton ATPase subunit C 1 [K02148]
- ATP6V1C2 (125108633): V-type proton ATPase subunit C 2 isoform X1 [K02148]
- ATP6V1D (125105210): V-type proton ATPase subunit D [K02149]
- ATP6V1E1 (125106757): V-type proton ATPase subunit E 1 [K02150]
- ATP6V1E2 (125109441): V-type proton ATPase subunit E 2 [K02150]
- 125109920: LOW QUALITY PROTEIN: V-type proton ATPase subunit E 1-like [K02150]
- ATP6V1F (125080880): V-type proton ATPase subunit F [K02151]
- 125082392: V-type proton ATPase subunit G 1-like [K02152]
- ATP6V1G1 (125083675): V-type proton ATPase subunit G 1 [K02152]
- ATP6V1G3 (125086402): V-type proton ATPase subunit G 3 isoform X1 [K02152]
- ATP6V1G2 (125102163): V-type proton ATPase subunit G 2 isoform X1 [K02152]
- ATP6V0E2 (125081016): V-type proton ATPase subunit e 2 [K02153]
- ATP6V0E1 (125099965): V-type proton ATPase subunit e 1 [K02153]
- TCIRG1 (125078798): V-type proton ATPase 116 kDa subunit a 3 [K02154]
- ATP6V0A4 (125081108): V-type proton ATPase 116 kDa subunit a 4 [K02154]
- ATP6V0A2 (125081901): V-type proton ATPase 116 kDa subunit a 2 isoform X1 [K02154]
- ATP6V0A1 (125087008): V-type proton ATPase 116 kDa subunit a 1 isoform X1 [K02154]
- ATP6V0C (125090416): V-type H+-transporting ATPase 16kDa proteolipid subunit [K02155]
- CASP3 (125091274): caspase-3 [K02187; EC 3.4.22.56]
- NFKB1 (125093224): nuclear factor NF-kappa-B p105 subunit isoform X1 [K02580]
- ATP6V0B (125098461): V-type H+-transporting ATPase 21kDa proteolipid subunit [K03661]
- ATP6AP1 (125091308): V-type H+-transporting ATPase S1 subunit [K03662]
- CXCR1 (125096346): C-X-C chemokine receptor type 2-like [K04175]
- EGFR (125080419): epidermal growth factor receptor [K04361; EC 2.7.10.1]
- RAC1 (125090900): ras-related C3 botulinum toxin substrate 1 [K04392]
- 125101158: ras-related C3 botulinum toxin substrate 1-like [K04392]
- 125094750: cell division control protein 42 homolog [K04393]
- CDC42 (125097697): cell division control protein 42 homolog isoform X1 [K04393]
- 125107993: cell division control protein 42 homolog [K04393]
- PAK1 (125080073): serine/threonine-protein kinase PAK 1 [K04409; EC 2.7.11.1]
- MAP2K4 (125087109): LOW QUALITY PROTEIN: dual specificity mitogen-activated protein kinase kinase 4-like [K04430; EC 2.7.12.2]
- MAPK8 (125084526): mitogen-activated protein kinase 8 isoform X1 [K04440; EC 2.7.11.24]
- MAPK10 (125093137): mitogen-activated protein kinase 10 isoform X1 [K04440; EC 2.7.11.24]
- MAPK9 (125099732): mitogen-activated protein kinase 9 isoform X1 [K04440; EC 2.7.11.24]
- 125096321: mitogen-activated protein kinase 13-like [K04441; EC 2.7.11.24]
- MAPK14 (125101777): mitogen-activated protein kinase 14 isoform X1 [K04441; EC 2.7.11.24]
- MAPK13 (125103018): mitogen-activated protein kinase 13 [K04441; EC 2.7.11.24]
- MAPK12 (125106184): mitogen-activated protein kinase 12 isoform X1 [K04441; EC 2.7.11.24]
- MAPK11 (125106185): mitogen-activated protein kinase 11 isoform X1 [K04441; EC 2.7.11.24]
- JUN (125098159): transcription factor Jun [K04448]
- MAP3K14 (125086838): mitogen-activated protein kinase kinase kinase 14 [K04466; EC 2.7.11.25]
- CHUK (125084339): LOW QUALITY PROTEIN: inhibitor of nuclear factor kappa-B kinase subunit alpha-like [K04467; EC 2.7.11.10]
- NFKBIA (125105211): NF-kappa-B inhibitor alpha [K04734]
- RELA (125078405): transcription factor p65 isoform X1 [K04735]
- CXCR2 (125096351): C-X-C chemokine receptor type 2 [K05050]
- MET (125080939): hepatocyte growth factor receptor isoform X1 [K05099; EC 2.7.10.1]
- 125093820: C-X-C motif chemokine 1/2/3 [K05505]
- 125093821: C-X-C motif chemokine 1/2/3 [K05505]
- 125093822: C-X-C motif chemokine 1/2/3 [K05505]
- TJP1 (125103911): tight junction protein ZO-1 isoform X1 [K05701]
- SRC (125108930): proto-oncogene tyrosine-protein kinase Src isoform X1 [K05704; EC 2.7.10.2]
- CSK (125104266): tyrosine-protein kinase CSK [K05728; EC 2.7.10.4]
- GIT1 (125087187): ARF GTPase-activating protein GIT1 isoform X1 [K05737]
- LYN (125096997): tyrosine-protein kinase Lyn isoform X1 [K05854; EC 2.7.10.2]
- PLCG2 (125089755): 1-phosphatidylinositol 4,5-bisphosphate phosphodiesterase gamma-2 isoform X1 [K05859; EC 3.1.4.11]
- ADAM17 (125108380): disintegrin and metalloproteinase domain-containing protein 17 isoform X1 [K06059; EC 3.4.24.86]
- F11R (125086457): junctional adhesion molecule A isoform X1 [K06089]
- ADAM10 (125103845): disintegrin and metalloproteinase domain-containing protein 10 isoform X1 [K06704; EC 3.4.24.81]
- JAM2 (125095328): junctional adhesion molecule B [K06735]
- JAM3 (125079395): junctional adhesion molecule 3 [K06785]
- IGSF5 (125094045): junctional adhesion molecule 4 [K06786]
- IKBKB (125094028): inhibitor of nuclear factor kappa-B kinase subunit beta [K07209; EC 2.7.11.10]
- IKBKG (125091312): inhibitor of nuclear factor kappa-B kinase subunit gamma [K07210]
- PTPN11 (125081916): tyrosine-protein phosphatase non-receptor type 11 isoform X1 [K07293; EC 3.1.3.48]
- 125097434: LOW QUALITY PROTEIN: tyrosine-protein phosphatase non-receptor type 11-like [K07293; EC 3.1.3.48]
- PTPRZ1 (125081074): receptor-type tyrosine-protein phosphatase zeta isoform X1 [K08114; EC 3.1.3.48]
- HBEGF (125100868): proheparin-binding EGF-like growth factor isoform X1 [K08523]
- NOD1 (125080753): nucleotide-binding oligomerization domain-containing protein 1-like isoform X1 [K08727]
- CXCL8 (125094403): interleukin-8 [K10030]
- CCL5 (125087970): C-C motif chemokine 5 [K12499]

This pathway is Epithelial cell signaling in Helicobacter pylori infection - Lutra lutra (Eurasian river otter).
KEGG pathway llv05120
Class: Human Diseases > Infectious disease: bacterial
